Pentose phosphate pathway - Streptomyces laurentii
KEGG pathway slau00030
Organism: Streptomyces laurentii (Prokaryotes > Bacteria > Actinomycetota > Streptomyces)
Derived from the reference map by orthology, which does not show that the pathway is active here.
Class: Metabolism > Carbohydrate metabolism

[Pentose phosphate pathway (Pentose phosphate cycle) (module M00004, complete in this genome)]
1. beta-D-Glucose 6-phosphate => D-Glucono-1,5-lactone 6-phosphate. beta-D-Glucose 6-phosphate + NADP+ <=> D-Glucono-1,5-lactone 6-phosphate + NADPH + H+ (R02736, EC 1.1.1.363, 1.1.1.49). Catalysed by glucose-6-phosphate 1-dehydrogenase: SLA_1458. Alternatively: beta-D-Glucose 6-phosphate + NAD+ <=> D-Glucono-1,5-lactone 6-phosphate + NADH + H+ (R10907, EC 1.1.1.363). Catalysed by glucose-6-phosphate 1-dehydrogenase: SLA_1458.
2. D-Glucono-1,5-lactone 6-phosphate => 6-Phospho-D-gluconate. D-Glucono-1,5-lactone 6-phosphate + H2O <=> 6-Phospho-D-gluconate (R02035, EC 3.1.1.31). Catalysed by 6-phosphogluconolactonase: SLA_1460.
3. 6-Phospho-D-gluconate => D-Ribulose 5-phosphate. 6-Phospho-D-gluconate + NADP+ <=> D-Ribulose 5-phosphate + CO2 + NADPH + H+ (R01528, EC 1.1.1.44). Catalysed by 6-phosphogluconate dehydrogenase: SLA_3684. Alternatively: 6-Phospho-D-gluconate + NAD+ <=> D-Ribulose 5-phosphate + CO2 + NADH + H+ (R10221, EC 1.1.1.343). Catalysed by 6-phosphogluconate dehydrogenase: SLA_3684.
4. D-Ribulose 5-phosphate <=> D-Xylulose 5-phosphate (R01529, EC 5.1.3.1). Catalysed by ribulose-phosphate 3-epimerase: SLA_0963.
5. From the product of step 3: D-Ribulose 5-phosphate <=> D-Ribose 5-phosphate. D-Ribose 5-phosphate <=> D-Ribulose 5-phosphate (R01056, EC 5.3.1.6). Catalysed by ribose 5-phosphate isomerase B: SLA_2308.
6. D-Ribose 5-phosphate + D-Xylulose 5-phosphate <=> Sedoheptulose 7-phosphate + D-Glyceraldehyde 3-phosphate. Sedoheptulose 7-phosphate + D-Glyceraldehyde 3-phosphate <=> D-Ribose 5-phosphate + D-Xylulose 5-phosphate (R01641, EC 2.2.1.1). Catalysed by transketolase: SLA_1456, SLA_6889.
7. Sedoheptulose 7-phosphate + D-Glyceraldehyde 3-phosphate <=> D-Erythrose 4-phosphate + D-Fructose 6-phosphate (R08575, EC 2.2.1.2). Catalysed by transaldolase: SLA_1457.
8. D-Erythrose 4-phosphate + D-Xylulose 5-phosphate <=> D-Fructose 6-phosphate + D-Glyceraldehyde 3-phosphate. D-Fructose 6-phosphate + D-Glyceraldehyde 3-phosphate <=> D-Erythrose 4-phosphate + D-Xylulose 5-phosphate (R01067, EC 2.2.1.1). Catalysed by transketolase: SLA_1456, SLA_6889.
9. D-Fructose 6-phosphate <=> alpha-D-Glucose 6-phosphate. alpha-D-Glucose 6-phosphate <=> D-Fructose 6-phosphate (R13199, EC 5.3.1.9). Catalysed by glucose-6-phosphate isomerase: SLA_1463.
10. alpha-D-Glucose 6-phosphate <=> beta-D-Glucose 6-phosphate (R02739, EC 5.3.1.9). Catalysed by glucose-6-phosphate isomerase: SLA_1463.

[Formaldehyde assimilation, ribulose monophosphate pathway (module M00345, partly present)]
1. D-Ribulose 5-phosphate + Formaldehyde <=> D-arabino-Hex-3-ulose 6-phosphate. Reaction R05338. No gene is listed for this step.
2. D-arabino-Hex-3-ulose 6-phosphate <=> D-Fructose 6-phosphate. Reaction R05339. No gene is listed for this step.
3. D-Fructose 6-phosphate => D-Fructose 1,6-bisphosphate. ATP + D-Fructose 6-phosphate <=> ADP + D-Fructose 1,6-bisphosphate (R00756, EC 2.7.1.11). Catalysed by ATP-dependent phosphofructokinase / diphosphate-dependent phosphofructokinase: SLA_0727, SLA_5309.
4. D-Fructose 1,6-bisphosphate <=> D-Glyceraldehyde 3-phosphate. D-Fructose 1,6-bisphosphate <=> Glycerone phosphate + D-Glyceraldehyde 3-phosphate (R01068, EC 4.1.2.13). Catalysed by fructose-bisphosphate aldolase, class II: SLA_3477, SLA_4110.

[Further reactions]
  2-Dehydro-3-deoxy-6-phospho-D-gluconate <=> D-Glyceraldehyde 3-phosphate + Pyruvate (R05605, EC 4.1.2.14). Catalysed by 2-dehydro-3-deoxyphosphogluconate aldolase / (4S)-4-hydroxy-2-oxoglutarate aldolase: SLA_1898.
  D-Ribose 5-phosphate <=> 5-Phospho-alpha-D-ribose 1-diphosphate. ATP + D-Ribose 5-phosphate <=> AMP + 5-Phospho-alpha-D-ribose 1-diphosphate (R01049, EC 2.7.6.1). Catalysed by ribose-phosphate pyrophosphokinase: SLA_2897.
  2-Dehydro-3-deoxy-D-gluconate => 2-Dehydro-3-deoxy-6-phospho-D-gluconate. ATP + 2-Dehydro-3-deoxy-D-gluconate <=> ADP + 2-Dehydro-3-deoxy-6-phospho-D-gluconate (R01541, EC 2.7.1.45). Catalysed by 2-dehydro-3-deoxygluconokinase: SLA_4854.
  D-Fructose 6-phosphate <=> D-Fructose 1,6-bisphosphate. Diphosphate + D-Fructose 6-phosphate <=> Orthophosphate + D-Fructose 1,6-bisphosphate (R00764, EC 2.7.1.90). Catalysed by ATP-dependent phosphofructokinase / diphosphate-dependent phosphofructokinase: SLA_0727, SLA_5309.
  D-Fructose 1,6-bisphosphate => D-Fructose 6-phosphate. D-Fructose 1,6-bisphosphate + H2O <=> D-Fructose 6-phosphate + Orthophosphate (R00762, EC 3.1.3.11). Catalysed by fructose-1,6-bisphosphatase II: SLA_4902.
  alpha-D-Glucose 6-phosphate <=> beta-D-Fructose 6-phosphate (R02740, EC 5.3.1.9). Catalysed by glucose-6-phosphate isomerase: SLA_1463.
  D-Gluconic acid => 6-Phospho-D-gluconate. ATP + D-Gluconic acid <=> ADP + 6-Phospho-D-gluconate (R01737, EC 2.7.1.12). Catalysed by gluconokinase: SLA_1223.
  D-Glucono-1,5-lactone => D-Gluconic acid. D-Glucono-1,5-lactone + H2O <=> D-Gluconic acid (R01519, EC 3.1.1.17). Catalysed by gluconolactonase: SLA_5810.
  D-Ribose <=> D-Ribose 5-phosphate. ATP + D-Ribose <=> ADP + D-Ribose 5-phosphate (R01051, EC 2.7.1.15). Catalysed by ribokinase: SLA_1616, SLA_6228.
  2-Deoxy-D-ribose 5-phosphate <=> D-Glyceraldehyde 3-phosphate. 2-Deoxy-D-ribose 5-phosphate <=> D-Glyceraldehyde 3-phosphate + Acetaldehyde (R01066, EC 4.1.2.4). Catalysed by deoxyribose-phosphate aldolase: SLA_4773.
  Deoxyribose <=> 2-Deoxy-D-ribose 5-phosphate. 2-Deoxy-D-ribose 5-phosphate + ADP <=> Deoxyribose + ATP (R02750, EC 2.7.1.15). Catalysed by ribokinase: SLA_1616, SLA_6228.

[Modules complete in this genome]
  Pentose phosphate pathway (Pentose phosphate cycle) (M00004)
  PRPP biosynthesis, ribose-5P => PRPP (M00005)
  Pentose phosphate pathway, oxidative phase, glucose-6P => ribulose-5P (M00006)
  Pentose phosphate pathway, non-oxidative phase, fructose-6P => ribose-5P (M00007)
